# Usp12
Organism: Mus musculus (translated from human by orthology)
Identifier: Q9D9M2
Protein name: Ubiquitin carboxyl-terminal hydrolase 12

Regulation collected from pathway and interaction resources:
1. Ar (Androgen receptor) regulates transcription of Usp12 [HTRIdb; PMID 20610535]
2. Binding partners, no direction known: Wdr48 [BioGRID, HINT, Lit-BM-17; PMID 27650958, 19615732, 27373336, 19075014, 21183687, 24850727, 26462181, 26811477, 27463890]